RNA degradation - Bubalus bubalis (water buffalo)
KEGG pathway bbub03018
Organism: Bubalus bubalis (water buffalo) (Eukaryotes > Animals > Mammals > Artiodactyla)
Derived from the reference map by orthology, which does not show that the pathway is active here.
Class: Genetic Information Processing > Folding, sorting and degradation

Interactions and regulation (reference wiring, genes placed by orthology):
* PAN2 binds PAN3.
* PABPC1L group (PABPC1L, PABPC4, PABPC4L, PABPC1, PABPC5, 102392605 [PABPC], 102412583 [PABPC], 102414202 [PABPC], 112582091 [PABPC]) binds BTG4 group (BTG4, TOB2, BTG2, BTG3, BTG1, TOB1).
* PABPC1L group activates PAN3 by binding.
* PABPC1L group activates CNOT7/CNOT8.

Genes:
* PFKM (102394383): ATP-dependent 6-phosphofructokinase, muscle type isoform X1 [K00850; EC 2.7.1.11]
* PFKP (102400527): ATP-dependent 6-phosphofructokinase, platelet type [K00850; EC 2.7.1.11]
* PFKL (102410841): ATP-dependent 6-phosphofructokinase, liver type [K00850; EC 2.7.1.11]
* PNPT1 (102389165): polyribonucleotide nucleotidyltransferase [K00962; EC 2.7.7.8]
* PARN (102391386): poly(A)-specific ribonuclease [K01148; EC 3.1.13.4]
* PNLDC1 (102411464): poly(A)-specific ribonuclease [K01148; EC 3.1.13.4]
* ENO2 (102389367): gamma-enolase [K01689; EC 4.2.1.11]
* ENO1 (102400524): alpha-enolase isoform X1 [K01689; EC 4.2.1.11]
* ENO3 (102413593): beta-enolase isoform X1 [K01689; EC 4.2.1.11]
* TENT4A (102397363): non-canonical poly(A) RNA polymerase PAPD5/7 [K03514; EC 2.7.7.19]
* TENT4B (102409129): non-canonical poly(A) RNA polymerase PAPD5/7 [K03514; EC 2.7.7.19]
* EXOSC9 (102399031): exosome complex component RRP45 [K03678]
* EXOSC2 (102400903): exosome complex component RRP4 [K03679]
* HSPA9 (102398109): stress-70 protein, mitochondrial [K04043]
* HSPD1 (102405724): 60 kDa heat shock protein, mitochondrial [K04077; EC 5.6.1.7]
* EXOSC1 (102400882): exosome complex component CSL4 [K07573]
* CNOT4 (102397306): CCR4-NOT transcription complex subunit 4 isoform X4 [K10643; EC 2.3.2.27]
* EXOSC4 (102393622): exosome complex component RRP41 [K11600]
* PAN2 (102411699): PAB-dependent poly(A)-specific ribonuclease subunit 2 [K12571; EC 3.1.13.4]
* PAN3 (102402734): PAB-dependent poly(A)-specific ribonuclease subunit 3 [K12572]
* CNOT3 (102411147): CCR4-NOT transcription complex subunit 3 [K12580]
* CNOT7 (102390413): CCR4-NOT transcription complex subunit 7/8 [K12581]
* CNOT8 (102408398): CCR4-NOT transcription complex subunit 7/8 [K12581]
* DCPS (102407028): m7GpppX diphosphatase [K12584; EC 3.6.1.59]
* DIS3 (102397058): exosome complex exonuclease DIS3/RRP44 [K12585; EC 3.1.13.-]
* EXOSC8 (102412406): exosome complex component RRP43 [K12586]
* EXOSC6 (102396991): exosome complex component MTR3 [K12587]
* EXOSC7 (102412464): exosome complex component RRP42 [K12589]
* EXOSC5 (102412444): exosome complex component RRP46 [K12590]
* EXOSC10 (102407641): exosome complex exonuclease RRP6 [K12591; EC 3.1.13.-]
* C1D (102405383): exosome complex protein LRP1 [K12592]
* MPHOSPH6 (102405540): M-phase phosphoprotein 6, animal type [K12593]
* ZCCHC7 (102416467): protein AIR1/2 [K12597]
* MTREX (102407198): exosome RNA helicase MTR4 [K12598; EC 5.6.2.6]
* SKIC2 (102403692): antiviral helicase SKI2 [K12599; EC 5.6.2.6]
* SKIC3 (102401406): superkiller protein 3 [K12600]
* SKIC8 (102392119): WD repeat-containing protein 61 [K12602]
* CNOT6 (102402368): CCR4-NOT transcription complex subunit 6 [K12603; EC 3.1.13.4]
* CNOT6L (102415466): CCR4-NOT transcription complex subunit 6 [K12603; EC 3.1.13.4]
* CNOT1 (102400410): CCR4-NOT transcription complex subunit 1 [K12604]
* CNOT2 (102412369): CCR4-NOT transcription complex subunit 2 [K12605]
* CNOT9 (102393542): CCR4-NOT transcription complex subunit 9 [K12606]
* CNOT10 (102416665): CCR4-NOT transcription complex subunit 10 [K12607]
* DCP1A (102409032): mRNA-decapping enzyme 1A [K12610; EC 3.-.-.-]
* DCP1B (102403484): mRNA-decapping enzyme 1B [K12611; EC 3.-.-.-]
* DCP2 (102399778): mRNA-decapping enzyme subunit 2 [K12613; EC 3.6.1.62]
* DDX6 (102409424): probable ATP-dependent RNA helicase DDX6 [K12614; EC 5.6.2.7]
* EDC3 (102398700): enhancer of mRNA-decapping protein 3 [K12615]
* EDC4 (102395704): enhancer of mRNA-decapping protein 4 [K12616]
* PATL1 (102390470): DNA topoisomerase 2-associated protein PAT1 [K12617]
* XRN1 (102412468): 5'-3' exoribonuclease 1 isoform X1 [K12618; EC 3.1.13.-]
* XRN2 (102410632): 5'-3' exoribonuclease 2 isoform X2 [K12619; EC 3.1.13.-]
* LSM1 (102411791): U6 snRNA-associated Sm-like protein LSm1 [K12620]
* LSM3 (102401499): U6 snRNA-associated Sm-like protein LSm3 [K12622]
* LSM4 (102411612): U6 snRNA-associated Sm-like protein LSm4 [K12623]
* LSM5 (102399280): U6 snRNA-associated Sm-like protein LSm5 isoform X2 [K12624]
* LSM6 (102405661): U6 snRNA-associated Sm-like protein LSm6 [K12625]
* 123465478: U6 snRNA-associated Sm-like protein LSm6 [K12625]
* LSM7 (102408038): U6 snRNA-associated Sm-like protein LSm7 isoform X1 [K12626]
* LSM8 (102404309): LSM8 homolog, U6 small nuclear RNA associated [K12627]
* 102392605: polyadenylate-binding protein [K13126]
* PABPC1L (102392964): polyadenylate-binding protein 1-like isoform X2 [K13126]
* PABPC4 (102395186): polyadenylate-binding protein 4 isoform X1 [K13126]
* PABPC4L (102408711): polyadenylate-binding protein 4-like [K13126]
* 102412583: polyadenylate-binding protein [K13126]
* 102414202: polyadenylate-binding protein [K13126]
* PABPC1 (102414728): polyadenylate-binding protein 1 isoform X1 [K13126]
* PABPC5 (102416578): polyadenylate-binding protein 5 [K13126]
* 112582091: polyadenylate-binding protein [K13126]
* DHX36 (102409299): ATP-dependent RNA helicase DHX36 [K14442; EC 5.6.2.6]
* BTG4 (102391590): protein Tob/BTG [K14443]
* TOB2 (102396927): protein Tob/BTG [K14443]
* BTG2 (102397803): protein Tob/BTG [K14443]
* BTG3 (102398370): protein Tob/BTG [K14443]
* BTG1 (102398846): protein Tob/BTG [K14443]
* TOB1 (102412865): protein Tob/BTG [K14443]
* NUDT16 (102403661): U8 snoRNA-decapping enzyme [K16855; EC 3.6.1.62, 3.6.1.64]
* DIS3L (102395263): DIS3-like exonuclease 1 [K18681; EC 3.1.13.-]
